KEGG_SENTRIN-SPECIFIC_PROTEASE_1
Populus trichocarpa, PlantGSEA

sentrin-specific protease 1

Genes (1):
- Potri.008G221500
